Biotin biosynthesis in Marinobacter panjinensis

Class: Cofactor biosynthesis. Proteins placed by automatic annotation (unreviewed entries).

Sub-pathway: 7,8-diaminononanoate from 8-amino-7-oxononanoate (SAM route)
Step 1 of 1: adenosylmethionine--8-amino-7-oxononanoate transaminase (EC 2.6.1.62). Genes: bioA (FDP08_08395, A0A4U6R3B7)
  (8S)-8-amino-7-oxononanoate + S-adenosyl-L-methionine = S-adenosyl-4-methylsulfanyl-2-oxobutanoate + (7R,8S)-7,8-diammoniononanoate [RHEA:16861]

Sub-pathway: biotin from 7,8-diaminononanoate
Step 1 of 2: dethiobiotin synthase (EC 6.3.3.3). Genes: bioD (FDP08_06355, A0A4U6R2A0)
  (7R,8S)-7,8-diammoniononanoate + CO2 + ATP = (4R,5S)-dethiobiotin + ADP + phosphate + 3 H(+) [RHEA:15805]
Step 2 of 2: biotin synthase (EC 2.8.1.6). Genes: bioB (FDP08_06375, A0A4U6R2W3)
  (4R,5S)-dethiobiotin + (sulfur carrier)-SH + 2 reduced [2Fe-2S]-[ferredoxin] + 2 S-adenosyl-L-methionine = (sulfur carrier)-H + biotin + 2 5'-deoxyadenosine + 2 L-methionine + 2 oxidized [2Fe-2S]-[ferredoxin] [RHEA:22060]

Not placed at a step:
Member: malonyl-[acyl-carrier protein] O-methyltransferase (EC 2.1.1.197). Genes: bioC (FDP08_06360, A0A4U6R4C6)
  malonyl-[ACP] + S-adenosyl-L-methionine = malonyl-[ACP] methyl ester + S-adenosyl-L-homocysteine [RHEA:17105]
Member: 8-amino-7-oxononanoate synthase (EC 2.3.1.47). Genes: bioF (FDP08_06370, A0A4U6R2G0)
  6-carboxyhexanoyl-[ACP] + L-alanine + H(+) = (8S)-8-amino-7-oxononanoate + holo-[ACP] + CO2 [RHEA:42288]
